Organism: Blautia pseudococcoides. Proteins placed by automatic annotation (unreviewed entries).

Sub-pathway: acetyl-CoA from myo-inositol
Step 1 of 7: inositol 2-dehydrogenase (EC 1.1.1.18); D-chiro-inositol 1-dehydrogenase (EC 1.1.1.369). Genes: iolG (A4V09_01405, A0A1C7I4E5)
  myo-inositol + NAD(+) = scyllo-inosose + NADH + H(+) [RHEA:16949]
  1D-chiro-inositol + NAD(+) = scyllo-inosine + NADH + H(+) [RHEA:25832]
Step 2 of 7: myo-inosose-2 dehydratase (EC 4.2.1.44). Genes: iolE (A4V09_01420, A0A1C7I6R5), iolE (A4V09_23400, A0A1C7IFG0)
  scyllo-inosose = 3D-3,5/4-trihydroxycyclohexane-1,2-dione + H2O [RHEA:14065]

Pathway: myo-inositol degradation into acetyl-CoA (polyol metabolism) in Blautia pseudococcoides.
